Cell wall polysaccharide biosynthesis in Lawsonella clevelandensis

Class: Cell wall biogenesis. Proteins placed by automatic annotation (unreviewed entries).

Other members. Genes: aftA (LC603019_00860, A0A5E3ZWW1)
